A KEGG organism pathway
Organism: Heliangelus exortis (tourmaline sunangel)
Genes are placed on KEGG's reference pathway by orthology. The organism may not use every step.
Only part of this genome's gene assignments is listed here.

Reactions
  Dopamine => 3-Methoxytyramine. S-Adenosyl-L-methionine + Dopamine <=> S-Adenosyl-L-homocysteine + 3-Methoxytyramine (R04301, EC 2.1.1.6). Catalysed by catechol O-methyltransferase: COMT (139805284).

The pathway described above: Betalain biosynthesis - Heliangelus exortis (tourmaline sunangel)
KEGG pathway hek00965
Class: Metabolism > Biosynthesis of other secondary metabolites
